One subsystem of AGORA2 Silanimonas lenta DSM 16282, a genome-scale metabolic model of Silanimonas lenta DSM 16282, version 2.01: 3 reactions and 4 genes.

reaction | equation | compartment | EC | gene rule | PMID
2-dehydro-3-deoxy-6-phosphogalactonate aldolase | 2-Dehydro-3-deoxy-D-galactonate 6-phosphate <-> Glyceraldehyde 3-phosphate + Pyruvate | cytosol | 4.1.2.21 | g.207277.CDS.2106 | -
UTP-Glucose-1-Phosphate Uridylyltransferase | D-Glucose 1-phosphate + H+ + UTP <-> Diphosphate + UDPglucose | cytosol | 2.7.7.9 | g.207277.CDS.271 | -
UDPglucose 4-Epimerase | UDPglucose <-> UDP-D-galactose(2-) | cytosol | 5.1.3.2 | g.207277.CDS.1199 or g.207277.CDS.2335 | -

Genes: g.207277.CDS.2106, g.207277.CDS.271, g.207277.CDS.1199, g.207277.CDS.2335

Subsystem: Galactose metabolism